5-methoxycarbonylmethyl-2-thiouridine-tRNA biosynthesis in Blastobotrys ciferrii

Class: tRNA modification. Proteins placed by automatic annotation (unreviewed entries).

Member: tRNA carboxymethyluridine synthase (EC 2.3.1.311). Genes: TRICI_000991 (A0A642V9R1)
  uridine(34) in tRNA + acetyl-CoA + S-adenosyl-L-methionine + H2O = 5-(carboxymethyl)uridine(34) in tRNA + 5'-deoxyadenosine + L-methionine + CoA + 2 H(+) [RHEA:61020]
Other members. Genes: NCS6 (TRICI_006849, A0A642UCP2), TRICI_006396 (A0A642ULP7), TRICI_005124 (A0A642UVY5), TRICI_003574 (A0A642V3F2), TRICI_002386 (A0A642V764), UBA4 (TRICI_001927, A0A642V817), URM1 (TRICI_001443, A0A642V9M4), TRICI_000522 (A0A642VD70)
